# Vesicle trafficking > exocytic trafficking > Exocyst complex > component SEC3

Organism: Oryza brachyantha
Source: MapMan bin assignment (PLAZA 5.0)

Genes assigned to this bin (2):
- LOC102708781 (exocyst complex component SEC3A-like)
- LOC102703252 (exocyst complex component SEC3A-like)

Identifier: 22.5.1.2
Parent bin: Vesicle trafficking > exocytic trafficking > Exocyst complex
